Selenocompound metabolism - Desulfobacula toluolica
KEGG pathway dto00450
Organism: Desulfobacula toluolica (Prokaryotes > Bacteria > Thermodesulfobacteriota > Desulfobacula)
Genes are placed on KEGG's reference pathway by orthology. The organism may not use every step.
Class: Metabolism > Metabolism of other amino acids

Reactions
Hydrogen selenide => Selenophosphoric acid. ATP + Hydrogen selenide + H2O <=> AMP + Selenophosphoric acid + Orthophosphate (R03595, EC 2.7.9.3). Catalysed by selenide, water dikinase: selD (TOL2_C18320).
L-Seryl-tRNA(Sec) + Selenophosphoric acid => L-Selenocysteinyl-tRNA(Sec). L-Seryl-tRNA(Sec) + Selenophosphoric acid <=> L-Selenocysteinyl-tRNA(Sec) + Orthophosphate (R08219, EC 2.9.1.1). Catalysed by L-seryl-tRNA(Ser) seleniumtransferase: selA (TOL2_C10790).
Selenate => Adenylyl selenate. ATP + Selenate <=> Diphosphate + Adenylyl selenate (R04929, EC 2.7.7.4). Catalysed by sulfate adenylyltransferase: sat (TOL2_C08510), sat2 (TOL2_C33600).
L-Selenocystathionine => Selenohomocysteine. L-Selenocystathionine + H2O <=> Selenohomocysteine + Ammonia + Pyruvate (R04941, EC 4.4.1.13). Catalysed by cysteine-S-conjugate beta-lyase: TOL2_C02440.
Selenohomocysteine => L-Selenomethionine. Selenohomocysteine + 5-Methyltetrahydropteroyltri-L-glutamate <=> L-Selenomethionine + Tetrahydropteroyltri-L-glutamate (R09365, EC 2.1.1.13). Catalysed by 5-methyltetrahydrofolate--homocysteine methyltransferase: TOL2_C28390.
L-Selenomethionine => Selenomethionyl-tRNA(Met). ATP + L-Selenomethionine + tRNA(Met) <=> AMP + Diphosphate + Selenomethionyl-tRNA(Met) (R04773, EC 6.1.1.10). Catalysed by methionyl-tRNA synthetase: metS (TOL2_C13250).
Selenite => Hydrogen selenide. Hydrogen selenide + 3 NADP+ + 3 H2O <=> Selenite + 3 NADPH + 5 H+ (R03596, EC 1.8.1.9). Catalysed by thioredoxin reductase (NADPH): trxB (TOL2_C00640).
Methylselenic acid => Methaneselenol. 2 NADPH + 2 H+ + Methylselenic acid <=> 2 NADP+ + 2 H2O + Methaneselenol (R09372, EC 1.8.1.9). Catalysed by thioredoxin reductase (NADPH): trxB.
